Cofactor biosyntheses

Organism: Oryza sativa aus subgroup
Source: Plant Reactome R-OKA-2867929

Inferred computationally, by protein orthology, from the curated rice pathway; names of forms and residue numbers follow that pathway's proteins.

Part of: Metabolism and regulation
Sub-pathways:
- Ascorbate biosynthesis
- Biotin biosynthesis II
- Chlorophyll a biosynthesis I
- Chlorophyll a biosynthesis II
- Chlorophyll cycle
- Folate polyglutamylation I
- Folate polyglutamylation II
- Gamma-glutamyl cycle
- Glutathione redox reactions I
- Methylerythritol phosphate pathway
- Pantothenate and coenzyme A biosynthesis III
- Pantothenate biosynthesis I
- Pantothenate biosynthesis II
- Pantothenate biosynthesis III
- Pyridoxal 5'-phosphate biosynthesis
- Pyridoxal 5'-phosphate salvage pathway
- Tetrahydrofolate biosynthesis I
- Tetrahydrofolate biosynthesis II
- Thiamine biosynthesis
- Vitamin E biosynthesis

Members (sub-pathways included) (65): Os01t0583800-00, Os01t0596600-00, Os01t0653700-02, Os01t0730100-01, Os01t0802100-01, Os01t0847200-02, Os01t0966000-01, Os02t0276500-01, Os02t0603800-01, Os02t0664000-01, Os02t0680600-01, Os02t0744900-01, Os03t0115500-01, Os03t0218200-01, Os03t0222500-00, Os03t0252800-01, Os03t0732000-00, Os03t0851800-01, Os03t0851800-02, Os04t0231400-00, Os04t0267600-01, Os04t0483900-00, Os04t0516600-01, Os04t0682300-01, Os04t0682300-02, Os05t0106800-00, Os05t0349700-01, Os05t0349700-02, Os05t0469300-00, Os05t0517500-02, Os05t0536800-01, Os05t0541600-00, Os06t0138700-01, Os06t0325500-02, Os06t0493266-00, Os07t0179300-00, Os07t0285900-00, Os07t0286300-00, Os07t0554700-00, Os07t0618500-02, Os07t0645701-00, Os08t0270000-00, Os08t0330700-00, Os08t0540100-01, Os09t0502800-00, Os09t0502900-00, Os09t0510900-01, Os09t0562400-00, Os10t0128600-01, Os10t0128800-00, Os10t0377800-02, Os10t0384600-01, Os10t0495300-02, Os11t0131300-00, Os11t0200950-02, Os11t0201299-01, Os11t0205900-00, Os11t0208300-00, Os11t0208400-01, Os11t0516000-01, Os11t0526800-01, Os11t0642000-00, Os11t0642300-00, Os11t0642600-00, Os12t0192500-02